UDP-alpha-D-glucuronate biosynthesis in Shewanella frigidimarina NCIMB 400

Class: Nucleotide-sugar biosynthesis. Proteins placed by automatic annotation (unreviewed entries).

Sub-pathway: UDP-alpha-D-glucuronate from UDP-alpha-D-glucose
Step 1 of 1: UDP-glucose 6-dehydrogenase (EC 1.1.1.22). Genes: Sfri_1373 (Q084T9)
  UDP-alpha-D-glucose + 2 NAD(+) + H2O = UDP-alpha-D-glucuronate + 2 NADH + 3 H(+) [RHEA:23596]
